Pathway: Other types of O-glycan biosynthesis - Gordonia mangrovi
KEGG pathway gmg00514
Organism: Gordonia mangrovi (Prokaryotes > Bacteria > Actinomycetota > Gordonia)
Projected from a reference pathway through KEGG orthologs, so not all of it need apply to this organism.
Class: Metabolism > Glycan biosynthesis and metabolism

O-linked glycosylation is the attachment of monosaccharides to the hydroxyl groups of amino acids, mostly serine and threonine, and is found in eukaryotes, archaea and bacteria. O-glycans exhibit diverse types of modifications where the innermost monosaccharide is N-acetylgalactosamine (map00512), mannose in mammals (map00515), and others (this map) including N-acetylglucosamine, fucose, glucose, galactose, mannose in yeast and arabinose in plants.

## Reactions
  Dolichyl phosphate D-mannose + [Protein]-L-serine <=> Dolichyl phosphate + G13027 (R07620, EC 2.4.1.109). Catalysed by dolichyl-phosphate-mannose-protein mannosyltransferase: NWF22_17990.
